Pathway: Ribosome - Streptomyces pluripotens
KEGG pathway splu03010
Organism: Streptomyces pluripotens (Prokaryotes > Bacteria > Actinomycetota > Streptomyces)
Derived from the reference map by orthology, which does not show that the pathway is active here.
Class: Genetic Information Processing > Translation

Genes
  LK06_006835: 30S ribosomal protein S1 [K02945]
  LK06_024410: 30S ribosomal protein S2 [K02967]
  LK06_012255: 30S ribosomal protein S3 [K02982]
  LK06_004215: 30S ribosomal protein S4 [K02986]
  LK06_012195: 30S ribosomal protein S5 [K02988]
  LK06_015935: 30S ribosomal protein S6 [K02990]
  LK06_012380: 30S ribosomal protein S7 [K02992]
  LK06_012210: 30S ribosomal protein S8 [K02994]
  LK06_012120: 30S ribosomal protein S9 [K02996]
  LK06_012290: 30S ribosomal protein S10 [K02946]
  LK06_012150: 30S ribosomal protein S11 [K02948]
  LK06_012385: 30S ribosomal protein S12 [K02950]
  LK06_012155: 30S ribosomal protein S13 [K02952]
  LK06_012220: 30S ribosomal protein S14 type Z [K02954]
  LK06_024790: 30S ribosomal protein S15 [K02956]
  LK06_024325: 30S ribosomal protein S16 [K02959]
  LK06_012240: 30S ribosomal protein S17 [K02961]
  LK06_015945: 30S ribosomal protein S18 [K02963]
  LK06_012265: 30S ribosomal protein S19 [K02965]
  LK06_009515: 30S ribosomal protein S20 [K02968]
  LK06_012420: 50S ribosomal protein L1 [K02863]
  LK06_012270: 50S ribosomal protein L2 [K02886]
  LK06_012285: 50S ribosomal protein L3 [K02906]
  LK06_012280: 50S ribosomal protein L4 [K02926]
  LK06_012225: 50S ribosomal protein L5 [K02931]
  LK06_012205: 50S ribosomal protein L6 [K02933]
  LK06_012405: 50S ribosomal protein L7/L12 [K02935]
  LK06_015950: 50S ribosomal protein L9 [K02939]
  LK06_012410: 50S ribosomal protein L10 [K02864]
  LK06_012425: 50S ribosomal protein L11 [K02867]
  LK06_012125: 50S ribosomal protein L13 [K02871]
  LK06_012235: 50S ribosomal protein L14 [K02874]
  LK06_012185: 50S ribosomal protein L15 [K02876]
  LK06_012250: 50S ribosomal protein L16 [K02878]
  LK06_012140: 50S ribosomal protein L17 [K02879]
  LK06_012200: 50S ribosomal protein L18 [K02881]
  LK06_024345: 50S ribosomal protein L19 [K02884]
  LK06_004810: 50S ribosomal protein L20 [K02887]
  LK06_009780: 50S ribosomal protein L21 [K02888]
  LK06_012260: 50S ribosomal protein L22 [K02890]
  LK06_012275: 50S ribosomal protein L23 [K02892]
  LK06_012230: 50S ribosomal protein L24 [K02895]
  LK06_019750: 50S ribosomal protein L25/general stress protein Ctc [K02897]
  LK06_009775: 50S ribosomal protein L27 [K02899]
  LK06_024160: 50S ribosomal protein L28 [K02902]
  LK06_012245: 50S ribosomal protein L29 [K02904]
  LK06_012190: 50S ribosomal protein L30 [K02907]
  LK06_023155: 50S ribosomal protein L31 [K02909]
  LK06_029540: 50S ribosomal protein L31 [K02909]
  LK06_024205: 50S ribosomal protein L32 [K02911]
  LK06_012485: 50S ribosomal protein L33 [K02913]
  LK06_015810: 50S ribosomal protein L34 [K02914]
  LK06_004815: 50S ribosomal protein L35 [K02916]
  LK06_012160: 50S ribosomal protein L36 [K02919]
  LK06_013470: 16S ribosomal RNA [K01977]
  LK06_003685: 16S ribosomal RNA [K01977]
  LK06_005810: 16S ribosomal RNA [K01977]
  LK06_011785: 16S ribosomal RNA [K01977]
  LK06_017275: 16S ribosomal RNA [K01977]
  LK06_024845: 16S ribosomal RNA [K01977]
  LK06_017280: 23S ribosomal RNA [K01980]
  LK06_024850: 23S ribosomal RNA [K01980]
  LK06_003680: 23S ribosomal RNA [K01980]
  LK06_011780: 23S ribosomal RNA [K01980]
  LK06_005805: 23S ribosomal RNA [K01980]
  LK06_013465: 23S ribosomal RNA [K01980]
  rrf (LK06_003675): 5S ribosomal RNA [K01985]
  rrf (LK06_005800): 5S ribosomal RNA [K01985]
  rrf (LK06_011775): 5S ribosomal RNA [K01985]
  rrf (LK06_013460): 5S ribosomal RNA [K01985]
  rrf (LK06_017285): 5S ribosomal RNA [K01985]
  rrf (LK06_024855): 5S ribosomal RNA [K01985]
